MapMan bin: Phytohormone action > strigolactone > perception and signal transduction > receptor protein (D14)
Species: Beta vulgaris
Database: MapMan bin assignment (PLAZA 5.0)
Identifier: 11.9.2.1
Parent bin: Phytohormone action > strigolactone > perception and signal transduction

Genes assigned to this bin (1):
- EL10Ac1g02387
